# Cellular respiration > oxidative phosphorylation > alternative NAD(P)H dehydrogenase activities > mitochondrial uncoupling protein (PUMP)

Organism: Chenopodium quinoa
Source: MapMan bin assignment (MapMan store resource 546)

Genes assigned to this bin (4):
aur62025806-ra, aur62020075-ra, aur62001706-ra, aur62041355-ra

Identifier: 2.4.2.3
Parent bin: Cellular respiration > oxidative phosphorylation > alternative NAD(P)H dehydrogenase activities
